A KEGG organism pathway
Organism: Capnocytophaga leadbetteri (Prokaryotes > Bacteria > Bacteroidota > Capnocytophaga)
Derived from the reference map by orthology, which does not show that the pathway is active here.

Reaction sequence 1 (genes listed for only part of it)
1) Chorismate <=> Isochorismate (R01717, EC 5.4.4.2). Catalysed by isochorismate synthase: CGC53_00700.
2) Isochorismate => 2-Succinyl-5-enolpyruvyl-6-hydroxy-3-cyclohexene-1-carboxylate. Isochorismate + 2-Oxoglutarate <=> 2-Succinyl-5-enolpyruvyl-6-hydroxy-3-cyclohexene-1-carboxylate + CO2 (R08165, EC 2.2.1.9). Catalysed by 2-succinyl-5-enolpyruvyl-6-hydroxy-3-cyclohexene-1-carboxylate synthase: CGC53_09945.
3) 2-Succinyl-5-enolpyruvyl-6-hydroxy-3-cyclohexene-1-carboxylate => (1R,6R)-6-Hydroxy-2-succinylcyclohexa-2,4-diene-1-carboxylate. Reaction R08166. No gene is listed for this step.
4) (1R,6R)-6-Hydroxy-2-succinylcyclohexa-2,4-diene-1-carboxylate => 2-Succinylbenzoate. 2-Succinylbenzoate + H2O <=> (1R,6R)-6-Hydroxy-2-succinylcyclohexa-2,4-diene-1-carboxylate (R04031, EC 4.2.1.113). Catalysed by o-succinylbenzoate synthase: CGC53_09050.
5) 2-Succinylbenzoate => 2-Succinylbenzoyl-CoA. ATP + 2-Succinylbenzoate + CoA <=> AMP + Diphosphate + 2-Succinylbenzoyl-CoA (R04030, EC 6.2.1.26). Catalysed by o-succinylbenzoate---CoA ligase: CGC53_02455.
6) 2-Succinylbenzoyl-CoA <=> 1,4-Dihydroxy-2-naphthoyl-CoA. 2-Succinylbenzoyl-CoA <=> 1,4-Dihydroxy-2-naphthoyl-CoA + H2O (R07263, EC 4.1.3.36). Catalysed by naphthoate synthase: CGC53_04470.
7) 1,4-Dihydroxy-2-naphthoyl-CoA => 1,4-Dihydroxy-2-naphthoate. 1,4-Dihydroxy-2-naphthoyl-CoA + H2O <=> 1,4-Dihydroxy-2-naphthoate + CoA (R07262, EC 3.1.2.28). Catalysed by 1,4-dihydroxy-2-naphthoyl-CoA hydrolase: CGC53_09850.
8) 1,4-Dihydroxy-2-naphthoate + all-trans-Polyprenyl diphosphate => Demethylmenaquinol. all-trans-Polyprenyl diphosphate + 1,4-Dihydroxy-2-naphthoate <=> Demethylmenaquinol + Diphosphate + CO2 (R10757, EC 2.5.1.74). Catalysed by 1,4-dihydroxy-2-naphthoate polyprenyltransferase: menA (CGC53_04650).
9) Demethylmenaquinol => Menaquinol. Demethylmenaquinol + S-Adenosyl-L-methionine <=> Menaquinol + S-Adenosyl-L-homocysteine (R09736, EC 2.1.1.163). Catalysed by demethylmenaquinone methyltransferase / 2-methoxy-6-polyprenyl-1,4-benzoquinol methylase: CGC53_10455.

Further reactions
* 2-Methoxy-6-all-trans-polyprenyl-1,4-benzoquinol => 5-Methoxy-2-methyl-3-(all-trans-polyprenyl)benzene-1,4-diol. S-Adenosyl-L-methionine + 2-Methoxy-6-all-trans-polyprenyl-1,4-benzoquinol <=> S-Adenosyl-L-homocysteine + 5-Methoxy-2-methyl-3-(all-trans-polyprenyl)benzene-1,4-diol (R09737, EC 2.1.1.201). Catalysed by demethylmenaquinone methyltransferase / 2-methoxy-6-polyprenyl-1,4-benzoquinol methylase: CGC53_10455.
* 2-Polyprenyl-6-methoxy-1,4-benzoquinone + S-Adenosyl-L-methionine <=> 2-Polyprenyl-3-methyl-6-methoxy-1,4-benzoquinone + S-Adenosyl-L-homocysteine (R08774). Catalysed by demethylmenaquinone methyltransferase / 2-methoxy-6-polyprenyl-1,4-benzoquinol methylase: CGC53_10455.

This pathway is Ubiquinone and other terpenoid-quinone biosynthesis - Capnocytophaga leadbetteri.
KEGG pathway clk00130
Class: Metabolism > Metabolism of cofactors and vitamins
